MapMan bin: Chromatin organisation > nucleosome remodeling > SWI/SNF chromatin remodeling complexes > BAF-type modules > component GLTSCR
Species: Daucus carota
Database: MapMan bin assignment (PLAZA 5.0)
Identifier: 12.4.1.2.4
Parent bin: Chromatin organisation > nucleosome remodeling > SWI/SNF chromatin remodeling complexes > BAF-type modules

Genes assigned to this bin (2):
- DCAR_010525
- DCAR_014580
